A KEGG organism pathway
Organism: Eucyclogobius newberryi (tidewater goby) (Eukaryotes > Animals > Fishes > other Teleostei)
Projected from a reference pathway through KEGG orthologs, so not all of it need apply to this organism.

## Interactions and regulation (reference wiring, genes placed by orthology)
- The complex of igf1rb + ins/140360269 [INS] activates irs2b group (irs2b, irs4b, 140371798 [IRS1], 140351372 [IRS2]).
- The complex of igf1rb + ins/140360269 [INS] indirectly activates kras group (kras, rras2, 140349218 [HRAS], 140357978 [KRAS], 140348337 [MRAS]).
- irs2b group activates pik3cb/140353899 [PIK3CA_B_D]/140346583 [PIK3R1_2_3].
- pik3cb/140353899 [PIK3CA_B_D]/140346583 [PIK3R1_2_3] activates Phosphatidylinositol-3,4,5-trisphosphate by phosphorylation.
- Phosphatidylinositol-3,4,5-trisphosphate activates pdpk1b.
- pdpk1b activates akt3a group (akt3a, akt1, akt3b, 140361150 [AKT], 140367543 [AKT]) by phosphorylation.
- akt3a group inhibits the complex of tsc2 + tsc1a/tsc1b by phosphorylation.
- The complex of tsc2 + tsc1a/tsc1b inhibits rheb/rhebl1.
- rheb/rhebl1 activates the complex of rptor + deptor/140365495 [DEPTOR] + mtor + akt1s1 + mlst8.
- The complex of rptor + deptor/140365495 [DEPTOR] + mtor + akt1s1 + mlst8 activates igbp1 and rps6kb1a/rps6kb1b/140377606 [RPS6KB].
- The complex of rptor + deptor/140365495 [DEPTOR] + mtor + akt1s1 + mlst8 inhibits ulk1a/ulk1b/ulk2 and atg13 by phosphorylation.
- rps6kb1a/rps6kb1b/140377606 [RPS6KB] indirectly inhibits irs2b group.
- igbp1 activates ppp2cab/140354063 [PPP2C].
- ppp2cab/140354063 [PPP2C] inhibits ulk1a/ulk1b/ulk2 by dephosphorylation.
- ulk1a/ulk1b/ulk2 activates atg2a/atg2b, rb1cc1, atg13, becn1 and smcr8a/140377631 [SMCR8] by phosphorylation.
- ulk1a/ulk1b/ulk2 activates atg14.
- ulk1a/ulk1b/ulk2 binds atg101.
- atg13 activates atg9b/atg9a, atg14 and vmp1.
- atg13 binds rb1cc1 and atg101.
- rb1cc1 activates atg16l1/140376649 [ATG16L2].
- vmp1 activates becn1.
- becn1 activates nrbf2b and pik3c3.
- nrbf2b activates pik3c3.
- pik3c3 activates 1-Phosphatidyl-D-myo-inositol by phosphorylation.
- atg14 activates nrbf2b.
- atg14 binds becn1.
- atg2a/atg2b binds wipi1 group (wipi1, wipi2, wdr45, wdr45b, 140368612 [WIPI1_2]).
- wipi1 group activates atg16l1/140376649 [ATG16L2].
- kras group indirectly activates pdpk1b.
- kras group activates raf1a.
- raf1a activates map2k1/map2k2a by phosphorylation.
- map2k1/map2k2a activates mapk1/mapk3 by phosphorylation.
- mapk1/mapk3 activates the complex of tsc2 + tsc1a/tsc1b by phosphorylation.
- ptena/ptenb inhibits Phosphatidylinositol-3,4,5-trisphosphate by dephosphorylation.
- deptor/140365495 [DEPTOR] inhibits mtor.
- The complex of tbk1 + tank activates smcr8a/140377631 [SMCR8] by phosphorylation.
- The complex of c9orf72 + wdr41 + smcr8a/140377631 [SMCR8] activates rab42a/rab39bb.
- rab42a/rab39bb binds GDP.
- c9orf72 binds ulk1a/ulk1b/ulk2, atg13 and rb1cc1.
- rab42a/rab39bb binds GTP.
- rab42a/rab39bb activates sqstm1.
- hif1aa/hif1al indirectly activates ddit4/140351052 [DDIT4] and bnip4/140367996 [BNIP3].
- bnip4/140367996 [BNIP3] inhibits rheb/rhebl1 and the complex of bcl2b + 140366147 [BCL2L1]/140366148 [BCL2L1].
- The complex of bcl2b + 140366147 [BCL2L1]/140366148 [BCL2L1] inhibits becn1.
- ddit4/140351052 [DDIT4] activates the complex of tsc2 + tsc1a/tsc1b.
- prkcda/140365296 [PRKCD] activates mapk8a group (mapk8a, mapk9, mapk10, mapk8b).
- mapk8a group inhibits the complex of bcl2b + 140366147 [BCL2L1]/140366148 [BCL2L1] by phosphorylation.
- The complex of rraga + rragd/rragca/140362209 [RRAGC_D] activates the complex of rptor + deptor/140365495 [DEPTOR] + mtor + akt1s1 + mlst8.
- mlst8 binds mtor.
- stk11 activates prkaa2/prkaa1 by phosphorylation.
- prkaa2/prkaa1 activates the complex of tsc2 + tsc1a/tsc1b by phosphorylation.
- prkaa2/prkaa1 inhibits rptor by phosphorylation.
- rptor binds mtor.
- camkk2 activates prkaa2/prkaa1 by phosphorylation.
- map3k7/140371108 [MAP3K7] activates prkaa2/prkaa1 by phosphorylation.
- prkacba group (prkacba, prkacbb, 140358389 [PKA], 140377229 [PKA]) inhibits prkaa2/prkaa1, ulk1a/ulk1b/ulk2, atg13 and gabarapl2 group (gabarapl2, map1lc3cl, map1lc3b, map1lc3c, 140371945 [GABARAP], 140374351 [GABARAP], 140365566 [MAP1LC]) by phosphorylation.
- prkacba group activates akt1s1 by phosphorylation.
- akt1s1 inhibits mtor and rptor.
- itpr1a/itpr1b inhibits becn1.
- traf6 activates ulk1a/ulk1b/ulk2 by ubiquitination.
- tp53inp2b activates vmp1 and gabarapl2 group.
- stx17 activates atg14.
- supt20h activates atg9b/atg9a.
- sh3glb1a/140370848 [SH3GLB1] activates uvrag and atg9b/atg9a.
- uvrag indirectly inhibits atg14.
- uvrag activates rubcn and becn1.
- rubcn indirectly inhibits pik3c3.
- ern1/ern2 indirectly activates mapk8a group.
- eif2ak3 activates eif2s1b by phosphorylation.
- eif2ak4 activates eif2s1b by phosphorylation.
- dapk1 group (dapk1, dapk2b, dapk3, dapk2a, 140361582 [DAPK]) activates becn1 by phosphorylation.
- badb inhibits the complex of bcl2b + 140366147 [BCL2L1]/140366148 [BCL2L1].
- hmgb1a activates becn1.
- pik3r4 activates pik3c3.
- mtmr3/mtmr4 inhibits 1-Phosphatidyl-1D-myo-inositol 3-phosphate by dephosphorylation.
- 1-Phosphatidyl-1D-myo-inositol 3-phosphate activates wipi1 group and 140367893 [ZFYVE1].
- mtmr14 inhibits 1-Phosphatidyl-1D-myo-inositol 3-phosphate by dephosphorylation.
- atg7 activates atg12 and gabarapl2 group.
- atg12 binds atg5.
- atg10 activates atg12.
- atg16l1/140376649 [ATG16L2] binds the complex of atg5 + atg12.
- rab33ba/140377382 [RAB33B] activates atg16l1/140376649 [ATG16L2].
- The complex of atg12 + atg5 + atg16l1/140376649 [ATG16L2] activates atg3.
- The complex of atg12 + atg5 + atg16l1/140376649 [ATG16L2] indirectly activates gabarapl2 group.
- atg3 activates gabarapl2 group.
- prkcq indirectly activates gabarapl2 group.
- atg4b group (atg4b, atg4c, atg4da, 140358598 [ATG4]) activates gabarapl2 group.
- 140359348 [CFLAR] inhibits atg3.
- Phosphatidylethanolamine binds gabarapl2 group.
- gabarapl2 group binds sqstm1 group (sqstm1, nbr1b, nbr1a, optn, calcoco2, tax1bp1a, tax1bp1b, wdfy3).
- sqstm1 group binds rps27a.
- stx17 binds snap29/140364255 [SNAP29].
- snap29/140364255 [SNAP29] binds vamp8/140367730 [VAMP8].
- ykt6 binds snap29/140364255 [SNAP29].
- snap29/140364255 [SNAP29] binds stx7l.
- gabarapl2 group binds epg5, plekhm1, vps11 group (vps11, vps16, vps18, vps33a, vps39, vps41), birc6 and 140364643 [GORASP].
- 140364643 [GORASP] binds lamp2/lamp1b/lamp1a.

## Genes
- pik3c3 (140371421): phosphatidylinositol 3-kinase [K00914; EC 2.7.1.137]
- 140353899: phosphatidylinositol 4,5-bisphosphate 3-kinase catalytic subunit alpha isoform-like [K00922; EC 2.7.1.153]
- pik3cb (140376104): phosphatidylinositol 4,5-bisphosphate 3-kinase catalytic subunit beta isoform [K00922; EC 2.7.1.153]
- ptena (140351629): phosphatidylinositol-3,4,5-trisphosphate 3-phosphatase and dual-specificity protein phosphatase PTEN [K01110; EC 3.1.3.16, 3.1.3.48, 3.1.3.67]
- ptenb (140355599): phosphatidylinositol-3,4,5-trisphosphate 3-phosphatase and dual-specificity protein phosphatase PTEN [K01110; EC 3.1.3.16, 3.1.3.48, 3.1.3.67]
- ctsbb (140357737): cathepsin B [K01363; EC 3.4.22.1]
- ctsba (140381160): cathepsin B [K01363; EC 3.4.22.1]
- ctsla (140346487): cathepsin L [K01365; EC 3.4.22.15]
- cts12 (140353562): cathepsin L [K01365; EC 3.4.22.15]
- ctsl.1 (140374825): cathepsin L [K01365; EC 3.4.22.15]
- ctsd (140381279): cathepsin D [K01379; EC 3.4.23.5]
- badb (140367251): Bcl-2-antagonist of cell death [K02158]
- bcl2b (140356524): apoptosis regulator Bcl-2 [K02161]
- 140346583: phosphatidylinositol 3-kinase regulatory subunit alpha-like isoform X1 [K02649]
- 140349218: GTPase HRas [K02833]
- rps27a (140351037): ubiquitin-small subunit ribosomal protein S27Ae [K02977]
- traf6 (140381357): TNF receptor-associated factor 6 [K03175; EC 2.3.2.27]
- eif2s1b (140360685): translation initiation factor 2 subunit 1 [K03237]
- prkacba (140353746): protein kinase A [K04345; EC 2.7.11.11]
- prkacbb (140356572): protein kinase A [K04345; EC 2.7.11.11]
- 140358389: protein kinase A [K04345; EC 2.7.11.11]
- 140377229: protein kinase A [K04345; EC 2.7.11.11]
- raf1a (140362756): RAF proto-oncogene serine/threonine-protein kinase [K04366; EC 2.7.11.1]
- map2k1 (140348615): mitogen-activated protein kinase kinase 1 [K04368; EC 2.7.12.2]
- map2k2a (140353638): mitogen-activated protein kinase kinase 2 [K04369; EC 2.7.12.2]
- mapk1 (140346406): mitogen-activated protein kinase 1/3 [K04371; EC 2.7.11.24]
- mapk3 (140357957): mitogen-activated protein kinase 1/3 [K04371; EC 2.7.11.24]
- 140354063: serine/threonine-protein phosphatase 2A catalytic subunit beta isoform-like [K04382; EC 3.1.3.16]
- ppp2cab (140360700): serine/threonine-protein phosphatase 2A catalytic subunit alpha isoform [K04382; EC 3.1.3.16]
- map3k7 (140355566): mitogen-activated protein kinase kinase kinase 7 [K04427; EC 2.7.11.25]
- 140371108: mitogen-activated protein kinase kinase kinase 7 [K04427; EC 2.7.11.25]
- mapk8a (140351310): mitogen-activated protein kinase 8/9/10 (c-Jun N-terminal kinase) [K04440; EC 2.7.11.24]
- mapk9 (140354191): mitogen-activated protein kinase 8/9/10 (c-Jun N-terminal kinase) [K04440; EC 2.7.11.24]
- mapk10 (140367962): mitogen-activated protein kinase 8/9/10 (c-Jun N-terminal kinase) [K04440; EC 2.7.11.24]
- mapk8b (140368576): mitogen-activated protein kinase 8/9/10 (c-Jun N-terminal kinase) [K04440; EC 2.7.11.24]
- akt3a (140350957): RAC serine/threonine-protein kinase [K04456; EC 2.7.11.1]
- 140361150: RAC serine/threonine-protein kinase [K04456; EC 2.7.11.1]
- 140367543: RAC serine/threonine-protein kinase [K04456; EC 2.7.11.1]
- akt1 (140371118): RAC serine/threonine-protein kinase [K04456; EC 2.7.11.1]
- akt3b (140377511): RAC serine/threonine-protein kinase [K04456; EC 2.7.11.1]
- 140360269: insulin [K04526]
- ins (140360319): insulin [K04526]
- 140366147: bcl-2-like protein 1 [K04570]
- 140366148: bcl-2-like protein 1 [K04570]
- rps6kb1a (140361082): ribosomal protein S6 kinase beta [K04688; EC 2.7.11.1]
- rps6kb1b (140374353): ribosomal protein S6 kinase beta [K04688; EC 2.7.11.1]
- 140377606: ribosomal protein S6 kinase beta [K04688; EC 2.7.11.1]
- 140359348: CASP8 and FADD-like apoptosis regulator [K04724]
- itpr1a (140365219): inositol 1,4,5-triphosphate receptor type 1 [K04958]
- itpr1b (140365469): inositol 1,4,5-triphosphate receptor type 1 [K04958]
- igf1rb (140381418): insulin-like growth factor 1 receptor [K05087; EC 2.7.10.1]
- tbk1 (140367468): TANK-binding kinase 1 [K05410; EC 2.7.11.10]
- 140365296: novel protein kinase C delta type [K06068; EC 2.7.11.13]
- prkcda (140372618): novel protein kinase C delta type [K06068; EC 2.7.11.13]
- pdpk1b (140369426): 3-phosphoinositide dependent protein kinase-1 [K06276; EC 2.7.11.1]
- lamp2 (140350473): lysosomal-associated membrane protein 1/2 [K06528]
- lamp1b (140359648): lysosomal-associated membrane protein 1/2 [K06528]
- lamp1a (140381190): lysosomal-associated membrane protein 1/2 [K06528]
- 140351372: insulin receptor substrate 2 [K07187]
- irs2b (140359615): insulin receptor substrate 2 [K07187]
- irs4b (140371443): insulin receptor substrate 2 [K07187]
- prkaa2 (140353927): 5'-AMP-activated protein kinase, catalytic alpha subunit [K07198; EC 2.7.11.31]
- prkaa1 (140367837): 5'-AMP-activated protein kinase, catalytic alpha subunit [K07198; EC 2.7.11.31]
- mtor (140363197): serine/threonine-protein kinase mTOR [K07203; EC 2.7.11.1]
- rptor (140377108): regulatory associated protein of mTOR [K07204]
- tsc1a (140346548): tuberous sclerosis 1 [K07206]
- tsc1b (140367122): tuberous sclerosis 1 [K07206]
- tsc2 (140377028): tuberous sclerosis 2 [K07207]
- rheb (140356029): Ras homolog enriched in brain [K07208]
- rhebl1 (140366072): Ras homolog enriched in brain [K07208]
- stk11 (140356417): serine/threonine-protein kinase 11 [K07298; EC 2.7.11.1]
- camkk2 (140368309): calcium/calmodulin-dependent protein kinase kinase 2 [K07359; EC 2.7.11.17]
- kras (140348648): GTPase KRas [K07827]
- 140357978: GTPase KRas [K07827]
- rras2 (140381708): Ras-related protein R-Ras2 [K07830]
- 140348337: Ras-related protein M-Ras [K07831]
- rab33ba (140349171): Ras-related protein Rab-33B [K07920]
- 140377382: Ras-related protein Rab-33B [K07920]
- rab42a (140361639): Ras-related protein Rab-39B [K07925]
- rab39bb (140371662): Ras-related protein Rab-39B [K07925]
- mlst8 (140368726): target of rapamycin complex subunit LST8 [K08266]
- hif1aa (140371053): hypoxia-inducible factor 1 alpha [K08268]
- hif1al (140372975): hypoxia-inducible factor 1 alpha [K08268]
- ulk2 (140368935): serine/threonine-protein kinase ULK2 [K08269; EC 2.7.11.1]
- 140351052: DNA-damage-inducible transcript 4 [K08270]
- ddit4 (140369127): DNA-damage-inducible transcript 4 [K08270]
- atg13 (140359912): autophagy-related protein 13 [K08331]
- pik3r4 (140373639): phosphoinositide-3-kinase, regulatory subunit 4 [K08333; EC 2.7.11.1]
- becn1 (140369453): beclin [K08334]
- atg12 (140373710): ubiquitin-like protein ATG12 [K08336]
- atg7 (140366021): ubiquitin-like modifier-activating enzyme ATG7 [K08337]
- atg5 (140362357): autophagy-related protein 5 [K08339]
- 140371945: GABA(A) receptor-associated protein [K08341]
- 140374351: GABA(A) receptor-associated protein [K08341]
- gabarapl2 (140381251): GABA(A) receptor-associated protein [K08341]
- atg4b (140353634): cysteine protease ATG4 [K08342; EC 3.4.22.-]
- atg4c (140354219): cysteine protease ATG4 [K08342; EC 3.4.22.-]
- 140358598: cysteine protease ATG4 [K08342; EC 3.4.22.-]
- atg4da (140377698): cysteine protease ATG4 [K08342; EC 3.4.22.-]
- atg3 (140362011): ubiquitin-like-conjugating enzyme ATG3 [K08343]
- stx7l (140364355): syntaxin 7 [K08488]
- stx17 (140374325): syntaxin 17 [K08491]
- snap29 (140347183): synaptosomal-associated protein 29 [K08509]
- 140364255: synaptosomal-associated protein 29 [K08509]
- vamp8 (140347418): vesicle-associated membrane protein 8 [K08512]
- 140367730: vesicle-associated membrane protein 8 [K08512]
- ykt6 (140347153): synaptobrevin homolog YKT6 [K08516]
- dapk1 (140347061): death-associated protein kinase [K08803; EC 2.7.11.1]
- dapk2b (140349054): death-associated protein kinase [K08803; EC 2.7.11.1]
- dapk3 (140356067): death-associated protein kinase [K08803; EC 2.7.11.1]
- 140361582: death-associated protein kinase [K08803; EC 2.7.11.1]
- dapk2a (140381226): death-associated protein kinase [K08803; EC 2.7.11.1]
- ern1 (140358515): serine/threonine-protein kinase/endoribonuclease IRE1 [K08852; EC 2.7.11.1, 3.1.26.-]
- ern2 (140378089): serine/threonine-protein kinase/endoribonuclease IRE1 [K08852; EC 2.7.11.1, 3.1.26.-]
- eif2ak3 (140370397): eukaryotic translation initiation factor 2-alpha kinase 3 [K08860; EC 2.7.11.1]
- map1lc3cl (140347043): (RefSeq) microtubule-associated protein 1 light chain 3 gamma [K10435]
- map1lc3b (140348650): (RefSeq) microtubule-associated proteins 1A\/1B light chain 3B [K10435]
- 140365566: microtubule-associated protein 1 light chain 3 alpha [K10435]
- map1lc3c (140377898): (RefSeq) microtubule-associated proteins 1A\/1B light chain 3C [K10435]
- birc6 (140351119): baculoviral IAP repeat-containing protein 6 (apollon) [K10586; EC 2.3.2.23]
- hmgb1a (140360592): high mobility group protein B1 [K10802]
- sh3glb1a (140364419): endophilin-B1 [K11248]
- 140370848: endophilin-B1 [K11248]
- tank (140359425): TRAF family member-associated NF-kappa-B activator [K12650]
- sqstm1 (140372498): sequestosome 1 [K14381]
- bnip4 (140351018): BCL2/adenovirus E1B 19 kDa protein-interacting protein 3 [K15464]
- 140367996: BCL2/adenovirus E1B 19 kDa protein-interacting protein 3 [K15464]
- 140371798: insulin receptor substrate 1-B [K16172]
- akt1s1 (140358076): proline-rich AKT1 substrate 1 [K16184]
- rraga (140360939): Ras-related GTP-binding protein A/B [K16185]
- 140362209: Ras-related GTP-binding protein C/D [K16186]
- rragd (140371112): Ras-related GTP-binding protein C/D [K16186]
- rragca (140373681): Ras-related GTP-binding protein C/D [K16186]
- eif2ak4 (140370732): eukaryotic translation initiation factor 2-alpha kinase 4 [K16196; EC 2.7.11.1]
- rb1cc1 (140356598): RB1-inducible coiled-coil protein 1 [K17589]
- 140367893: zinc finger FYVE domain-containing protein 1 [K17603]
- igbp1 (140349364): immunoglobulin-binding protein 1 [K17606]
- atg10 (140355639): ubiquitin-like-conjugating enzyme ATG10 [K17888]
- atg14 (140379567): beclin 1-associated autophagy-related key regulator [K17889]
- atg16l1 (140376574): autophagy-related protein 16-1 [K17890]
- atg2a (140351776): autophagy-related protein 2 [K17906]
- atg2b (140370860): autophagy-related protein 2 [K17906]
- atg9b (140356603): autophagy-related protein 9 [K17907]
- atg9a (140370315): autophagy-related protein 9 [K17907]
- wipi1 (140357843): autophagy-related protein 18 [K17908]
- wipi2 (140358739): autophagy-related protein 18 [K17908]
- 140368612: autophagy-related protein 18 [K17908]
- nbr1b (140357825): next to BRCA1 gene 1 protein [K17987]
- nbr1a (140369562): next to BRCA1 gene 1 protein [K17987]
- prkcq (140367319): novel protein kinase C theta type [K18052; EC 2.7.11.13]
- mtmr3 (140347594): myotubularin-related protein 3/4 [K18082; EC 3.1.3.48, 3.1.3.64, 3.1.3.95]
- mtmr4 (140361051): myotubularin-related protein 3/4 [K18082; EC 3.1.3.48, 3.1.3.64, 3.1.3.95]
- mtmr14 (140365426): myotubularin-related protein 14 [K18086; EC 3.1.3.64, 3.1.3.95]
- rubcn (140353373): run domain Beclin-1 interacting and cysteine-rich containing protein [K19330]
- atg101 (140361094): autophagy-related protein 101 [K19730]
- optn (140368095): optineurin [K19946]
- vps11 (140361166): vacuolar protein sorting-associated protein 11 [K20179]
- vps16 (140365614): vacuolar protein sorting-associated protein 16 [K20180]
- vps18 (140356600): vacuolar protein sorting-associated protein 18 [K20181]
- vps33a (140346794): vacuolar protein sorting-associated protein 33A [K20182]
- vps39 (140370219): Vam6/Vps39-like protein vacuolar protein sorting-associated protein 39 [K20183]
- vps41 (140364725): vacuolar protein sorting-associated protein 41 [K20184]
- 140365495: DEP domain-containing mTOR-interacting protein [K20402]
- deptor (140374358): DEP domain-containing mTOR-interacting protein [K20402]
- 140376649: autophagy-related protein 16-2 [K20868]
- supt20h (140360612): transcription factor SPT20 homolog [K21245]
- nrbf2b (140369027): nuclear receptor-binding factor 2 [K21246]
- tp53inp2b (140363305): tumor protein p53-inducible nuclear protein 2 [K21247]
- vmp1 (140374254): vacuole membrane protein 1 [K21248]
- uvrag (140361098): UV radiation resistance-associated gene protein [K21249]
- tax1bp1a (140361897): Tax1-binding protein 1 [K21347]
- tax1bp1b (140374277): Tax1-binding protein 1 [K21347]
- calcoco2 (140368882): calcium-binding and coiled-coil domain-containing protein 2 [K21348]
- ulk1a (140346633): serine/threonine-protein kinase ULK1 [K21357; EC 2.7.11.1]
- ulk1b (140368286): serine/threonine-protein kinase ULK1 [K21357; EC 2.7.11.1]
- wdfy3 (140347222): WD repeat and FYVE domain-containing protein 3 [K22262]
- wdr45 (140367637): WD repeat-containing protein 45 [K22991]
- wdr45b (140369174): WD repeat-containing protein 45 [K22991]
- plekhm1 (140369569): pleckstrin homology domain-containing family M member 1 [K23282]
- c9orf72 (140370416): guanine nucleotide exchange protein C9orf72 [K23609]
- wdr41 (140367754): WD repeat-containing protein 41 [K23610]
- smcr8a (140358725): guanine nucleotide exchange protein SMCR8 [K23611]
- 140377631: guanine nucleotide exchange protein SMCR8 [K23611]
- epg5 (140346413): ectopic P granules protein 5 [K23883]
- 140364643: Golgi reassembly-stacking protein 1-like [K26797]

This pathway is Autophagy - animal - Eucyclogobius newberryi (tidewater goby).
KEGG pathway eny04140
Class: Cellular Processes > Transport and catabolism

Autophagy (or macroautophagy) is a cellular catabolic pathway involving in protein degradation, organelle turnover, and non-selective breakdown of cytoplasmic components, which is evolutionarily conserved among eukaryotes and exquisitely regulated. This progress initiates with production of the autophagosome, a double-membrane intracellular structure of reticular origin that engulfs cytoplasmic contents and ultimately fuses with lysosomes for cargo degradation. Autophagy is regulated in response to extra- or intracellular stress and signals such as starvation, growth factor deprivation and ER stress. Constitutive level of autophagy plays an important role in cellular homeostasis and maintains quality control of essential cellular components.
